MapMan bin: DNA damage response > homologous recombination repair (HR) > Smc5-Smc6 complex > NSE5-NSE6 subcomplex > component NSE5
Species: Cucumis sativus
Database: MapMan bin assignment (MapMan store resource 536)
Identifier: 14.3.4.3.1
Parent bin: DNA damage response > homologous recombination repair (HR) > Smc5-Smc6 complex > NSE5-NSE6 subcomplex

Genes assigned to this bin (1):
- csav3_1g013150
